Heme A biosynthesis in Salipaludibacillus aurantiacus

Class: Porphyrin-containing compound metabolism. Proteins placed by automatic annotation (unreviewed entries).

Sub-pathway: heme A from heme O
Step 1 of 1: heme a synthase (EC 1.17.99.9). Genes: ctaA (SAMN05518684_12254, A0A1H9X159)
  Fe(II)-heme o + 2 A + H2O = Fe(II)-heme a + 2 AH2 [RHEA:63388]
